Lipoprotein biosynthesis (signal peptide cleavage) in Sphingomonas carotinifaciens

Class: Protein modification. Proteins placed by automatic annotation (unreviewed entries).

Other members. Genes: lspA (SAMN05216557_101489, A0A1G7FP55)
